Organism: Atta colombica. Proteins placed by automatic annotation (unreviewed entries).

Member: glutamate synthase (NADH) (EC 1.4.1.14). Genes: ALC53_13314 (A0A195AW55)
  2 L-glutamate + NAD(+) = L-glutamine + 2-oxoglutarate + NADH + H(+) [RHEA:13753]

Pathway: nitrogen metabolism (energy metabolism) in Atta colombica.
